One subsystem of EMBL GEMs Salinicoccus qingdaonensis CGMCC 1 8895, a genome-scale metabolic model of Salinicoccus qingdaonensis CGMCC 1 8895: 19 reactions and 25 genes.
The model file names no subsystems; reactions are grouped by the subsystem or pathway that their identifiers have in BiGG, VMH, KEGG or MetaCyc, so a group may be only a fragment of its pathway.

reaction | equation | compartment | EC | gene rule | PMID
Alcohol dehydrogenase (ethanol, NADP) | Ethanol + NADP+ <-> Acetaldehyde + H+ + NADPH | cytosol | 1.1.1.1, 1.1.1.184, 1.1.1.2 | WP_092984144.1 or WP_092984171.1 | -
Enolase | D-Glycerate 2-phosphate <-> H2O + Phosphoenolpyruvate | cytosol | 4.2.1.11 | WP_092986800.1 | -
Pyruvate kinase | ADP + H+ + Phosphoenolpyruvate -> ATP + Pyruvate | cytosol | 2.7.1.40 | WP_092984268.1 or WP_092985672.1 | -
Pyruvate dehydrogenase | CoA + NAD+ + Pyruvate -> Acetyl-CoA + CO2 + NADH | cytosol | 2.3.1.12 | (WP_092983581.1 and WP_092983582.1 and WP_092983583.1) or (WP_092983580.1 and WP_092983581.1 and WP_092983582.1 and WP_092983583.1) | -
Glucose 6 phosphate isomerase | Beta D glucose 6 phosphate <-> D-Fructose 6-phosphate | cytosol | 5.3.1.9 | - | -
Phosphofructokinase | ATP + D-Fructose 6-phosphate -> ADP + D-Fructose 1,6-bisphosphate + H+ | cytosol | 2.7.1.11 | WP_092985670.1 | -
Fructose-bisphosphate aldolase | D-Fructose 1,6-bisphosphate <-> Dihydroxyacetone phosphate + Glyceraldehyde 3-phosphate | cytosol | 4.1.2.13 | WP_092986223.1 | -
Triose-phosphate isomerase | Dihydroxyacetone phosphate <-> Glyceraldehyde 3-phosphate | cytosol | 5.3.1.1 | WP_092986804.1 | -
Glyceraldehyde-3-phosphate dehydrogenase | Glyceraldehyde 3-phosphate + NAD+ + Phosphate <-> 3-Phospho-D-glyceroyl phosphate + H+ + NADH | cytosol | 1.2.1.59 | WP_092985688.1 or WP_092986808.1 | -
Glyceraldehyde-3-phosphate dehydrogenase (NAD(P)+) (phosphorylating) | 3-Phospho-D-glyceroyl phosphate + H+ + NADPH -> Glyceraldehyde 3-phosphate + NADP+ + Phosphate | cytosol | 1.2.1.59 | WP_092985688.1 | -
Phosphoglycerate kinase | 3-Phospho-D-glycerate + ATP <-> 3-Phospho-D-glyceroyl phosphate + ADP | cytosol | 2.7.2.3 | WP_092986806.1 | -
Fructose-bisphosphatase | D-Fructose 1,6-bisphosphate + H2O -> D-Fructose 6-phosphate + Phosphate | cytosol | 3.1.3.11 | WP_092987110.1 or WP_092987412.1 | -
Glucose-6-phosphate isomerase | D-Glucose 6-phosphate <-> D-Fructose 6-phosphate | cytosol | 5.3.1.9 | WP_092985818.1 | -
Glycine-cleavage complex | NAD+ + Dihydrolipolprotein -> H+ + NADH + Lipoylprotein | cytosol | 1.8.1.4 | WP_092983583.1 or WP_092984960.1 | -
Hexokinase (D-glucose:ATP) | ATP + D-Glucose -> ADP + D-Glucose 6-phosphate + H+ | cytosol | 2.7.1.2 | WP_092986056.1 | -
Phosphoglycerate mutase | D-Glycerate 2-phosphate <-> 3-Phospho-D-glycerate | cytosol | 5.4.2.12 | WP_092985604.1 or WP_092985935.1 or WP_092986802.1 | -
Glycogen phosphorylase | Glycogen + Phosphate -> D-Glucose 1-phosphate | cytosol | - | - | -
Glucose-1-phosphate adenylyltransferase | ATP + D-Glucose 1-phosphate + H+ -> ADPglucose + Diphosphate | cytosol | 2.7.7.27 | WP_052256909.1 | -
Glycogen synthase (ADPGlc) | ADPglucose -> ADP + Glycogen + H+ | cytosol | 2.4.1.21 | WP_092984866.1 | -

Genes: WP_092984144.1, WP_092984171.1, WP_092986800.1, WP_092986223.1, WP_092987110.1, WP_092987412.1, WP_092985688.1, WP_092986808.1, WP_092983583.1, WP_092984960.1, WP_092984866.1, WP_052256909.1, WP_092986056.1, WP_092983581.1, WP_092983582.1, WP_092983580.1, WP_092985670.1, WP_092985818.1, WP_092986806.1, WP_092985604.1, WP_092985935.1, WP_092986802.1, WP_092984268.1, WP_092985672.1, WP_092986804.1

Subsystem: Glycolysis / Gluconeogenesis